Nucleotide Salvage Pathway in Lentimicrobium saccharophilum TBC1
Subsystem of EMBL GEMs Lentimicrobium saccharophilum TBC1, a genome-scale metabolic model of Lentimicrobium saccharophilum TBC1. It holds 83 reactions and 44 genes.
The model file names no subsystems; reactions are grouped by the subsystem or pathway that their identifiers have in BiGG, VMH, KEGG or MetaCyc, so a group may be only a fragment of its pathway.

1. Adentylate kinase (GTP) (ADK3), EC 2.7.4.4
   AMP + GTP ⇌ ADP + GDP  (cytosol)
   Genes: WP_062040738.1

2. AMP nucleosidase (AMPN), EC 3.2.2.4
   AMP + H2O → Adenine + Alpha-D-Ribose 5-phosphate  (cytosol)
   Genes: WP_062038423.1

3. Adenine deaminase (ADD), EC 3.5.4.2
   Adenine + H+ + H2O → Hypoxanthine + Ammonium  (cytosol)
   Genes: WP_062040492.1

4. Hypoxanthine dehydrogenase (HXAND), EC 1.17.1.4
   H2O + Hypoxanthine + NAD+ → H+ + NADH + Xanthine  (cytosol)
   Genes: WP_062038635.1 or (WP_062038638.1 and WP_062038641.1)

5. Purine-nucleoside phosphorylase (Xanthosine) (PUNP7), EC 2.4.2.1
   Phosphate + Xanthosine ⇌ Alpha-D-Ribose 1-phosphate + Xanthine  (cytosol)
   Genes: WP_062040801.1

6. Purine-nucleoside phosphorylase (Adenosine) (PUNP1), EC 2.4.2.1
   Adenosine + Phosphate ⇌ Adenine + Alpha-D-Ribose 1-phosphate  (cytosol)
   Genes: WP_062040801.1

7. Purine-nucleoside phosphorylase (Deoxyadenosine) (PUNP2), EC 2.4.2.1
   Deoxyadenosine + Phosphate ⇌ 2-Deoxy-D-ribose 1-phosphate + Adenine  (cytosol)
   Genes: WP_062040801.1

8. Deoxyuridine phosphorylase (DURIPP), EC 2.4.2.4
   Deoxyuridine + Phosphate ⇌ 2-Deoxy-D-ribose 1-phosphate + Uracil  (cytosol)
   Genes: WP_062040801.1

9. Purine-nucleoside phosphorylase (Deoxyguanosine) (PUNP4), EC 2.4.2.4
   Deoxyguanosine + Phosphate ⇌ 2-Deoxy-D-ribose 1-phosphate + Guanine  (cytosol)
   Genes: WP_062040801.1

10. Purine-nucleoside phosphorylase (Deoxyinosine) (PUNP6), EC 2.4.2.4
   Deoxyinosine + Phosphate ⇌ 2-Deoxy-D-ribose 1-phosphate + Hypoxanthine  (cytosol)
   Genes: WP_062040801.1

11. Hypoxanthine phosphoribosyltransferase (Hypoxanthine) (HXPRT), EC 2.4.2.8
   Hypoxanthine + 5-Phospho-alpha-D-ribose 1-diphosphate → IMP + Diphosphate  (cytosol)
   Genes: WP_062045169.1

12. 5'-nucleotidase (IMP) (NTD11), EC 3.1.3.5
   H2O + IMP → Inosine + Phosphate  (cytosol)
   Genes: WP_062040078.1 or WP_062040509.1

13. Purine-nucleoside phosphorylase (Inosine) (PUNP5), EC 2.4.2.15
   Inosine + Phosphate ⇌ Hypoxanthine + Alpha-D-Ribose 1-phosphate  (cytosol)
   Genes: WP_062040801.1

14. Purine-nucleoside phosphorylase (Guanosine) (PUNP3), EC 2.4.2.15
   Guanosine + Phosphate ⇌ Guanine + Alpha-D-Ribose 1-phosphate  (cytosol)
   Genes: WP_062040801.1

15. Guanine deaminase (GUAD), EC 3.5.4.3
   Guanine + H+ + H2O → Ammonium + Xanthine  (cytosol)
   Genes: WP_062043683.1

16. Xanthine dehydrogenase (XAND), EC 1.17.1.4
   H2O + NAD+ + Xanthine → H+ + NADH + Urate  (cytosol)
   Genes: WP_062038635.1 or (WP_062038638.1 and WP_062038641.1)

17. Guanine phosphoribosyltransferase (GUAPRT), EC 2.4.2.8
   Guanine + 5-Phospho-alpha-D-ribose 1-diphosphate → GMP + Diphosphate  (cytosol)
   Genes: WP_062045169.1

18. Guanylate kinase (GMP:ATP) (GK1), EC 2.7.4.8
   ATP + GMP ⇌ ADP + GDP  (cytosol)
   Genes: WP_062040738.1

19. 5'-nucleotidase (GMP) (NTD9), EC 3.1.3.5
   GMP + H2O → Guanosine + Phosphate  (cytosol)
   Genes: WP_062040078.1 or WP_062040509.1

20. Pyrimidine-nucleoside phosphorylase (uracil) (PYNP2r), EC 2.4.2.3
   Phosphate + Uridine ⇌ Alpha-D-Ribose 1-phosphate + Uracil  (cytosol)
   Genes: WP_062045203.1

21. Uracil phosphoribosyltransferase (UPPRT), EC 2.4.2.9
   5-Phospho-alpha-D-ribose 1-diphosphate + Uracil → Diphosphate + UMP  (cytosol)
   Genes: WP_062044964.1

22. 5'-nucleotidase (UMP) (NTD2), EC 3.1.3.5
   H2O + UMP → Phosphate + Uridine  (cytosol)
   Genes: WP_062038475.1 or WP_062040078.1 or WP_062040509.1

23. Uridine kinase  ATPUridine (URIK1), EC 2.7.1.48
   ATP + Uridine → ADP + H+ + UMP  (cytosol)
   Genes: WP_062042220.1

24. UMP kinase (UMPK), EC 2.7.4.4
   ATP + UMP ⇌ ADP + UDP  (cytosol)
   Genes: WP_062038092.1 or WP_062045167.1

25. Uridine kinase (GTP:Uridine) (URIK2), EC 2.7.1.48
   GTP + Uridine → GDP + H+ + UMP  (cytosol)
   Genes: WP_062042220.1

26. Ap4A synthetase (AP4AS), EC 2.7.7
   2 ATP + H+ → P1,P4-Bis(5'-adenosyl) tetraphosphate + Diphosphate  (cytosol)
   Genes: WP_062037677.1

27. Ap4A hydrolase (AP4AH), EC 3.6.1.41
   P1,P4-Bis(5'-adenosyl) tetraphosphate + H2O → 2 ADP + 2 H+  (cytosol)
   Genes: WP_062040466.1 or WP_062044125.1

28. ATP amine hydrolysis (spontaneous) (ATPHs), EC 3.5.4.18
   ATP + H+ + H2O → ITP + Ammonium  (cytosol)
   Genes: none (spontaneous)

29. Adentylate kinase (ITP) (ADK4)
   AMP + ITP ⇌ ADP + IDP  (cytosol)

30. Nucleoside-triphosphatase (ITP) (NTP10), EC 3.6.1.5
   H2O + ITP → H+ + IDP + Phosphate  (cytosol)
   Genes: WP_062045297.1

31. Nucleoside triphosphate pyrophosphorylase (itp) (NTPP9), EC 3.6.1.8
   H2O + ITP → H+ + IMP + Diphosphate  (cytosol)
   Genes: WP_062040774.1

32. Cytosine deaminase (CSND), EC 3.5.4.1
   Cytosine + H+ + H2O → Ammonium + Uracil  (cytosol)
   Genes: WP_062037195.1

33. Cytidylate kinase (CMP) (CYTK1), EC 2.7.4.25
   ATP + CMP ⇌ ADP + CDP  (cytosol)
   Genes: WP_062045167.1

34. Nucleoside-diphosphate kinase (ATP:CDP) (NDPK3), EC 2.7.4.6
   ATP + CDP ⇌ ADP + CTP  (cytosol)
   Genes: WP_062044101.1

35. Nucleoside-triphosphatase (CTP) (NTP5), EC 3.6.1.5
   CTP + H2O → CDP + H+ + Phosphate  (cytosol)
   Genes: WP_062045297.1

36. Ribonucleoside-diphosphate reductase (CDP) (RNDR3), EC 1.17.4.1
   CDP + Reduced thioredoxin → DCDP + H2O + Oxidized thioredoxin  (cytosol)
   Genes: WP_062039765.1 or WP_062039980.1 or WP_082189607.1

37. Cytidylate kinase (dCMP) (CYTK2), EC 2.7.4.25
   ATP + DCMP ⇌ ADP + DCDP  (cytosol)
   Genes: WP_062045167.1

38. Nucleoside-diphosphate kinase (ATP:dCDP) (NDPK7), EC 2.7.4.6
   ATP + DCDP ⇌ ADP + DCTP  (cytosol)
   Genes: WP_062044101.1

39. Nucleoside triphosphate pyrophosphorylase (dctp) (NTPP3), EC 3.6.1.65
   DCTP + H2O → DCMP + H+ + Diphosphate  (cytosol)
   Genes: WP_062040774.1

40. 5'-nucleotidase (dCMP) (NTD3), EC 3.1.3.89
   DCMP + H2O → Deoxycytidine + Phosphate  (cytosol)
   Genes: WP_062040078.1

41. Deoxycytidine deaminase (DCYTD), EC 3.5.4.5
   Deoxycytidine + H+ + H2O → Deoxyuridine + Ammonium  (cytosol)
   Genes: WP_062045435.1

42. Deoxyuridine kinase (ATP:Deoxyuridine) (DURIK1), EC 2.7.1.21
   ATP + Deoxyuridine → ADP + DUMP + H+  (cytosol)
   Genes: WP_062036878.1

43. 5'-nucleotidase (dUMP) (NTD1), EC 3.1.3.89
   DUMP + H2O → Deoxyuridine + Phosphate  (cytosol)
   Genes: WP_062038475.1 or WP_062040078.1

44. Thymidylate synthase (TMDS), EC 2.1.1.45
   DUMP + 5,10-Methylenetetrahydrofolate → 7,8-Dihydrofolate + DTMP  (cytosol)
   Genes: WP_062037694.1 or WP_062039094.1

45. DTMP kinase (DTMPK), EC 2.7.4.9
   ATP + DTMP ⇌ ADP + DTDP  (cytosol)

46. Nucleoside-diphosphate kinase (ATP:dTDP) (NDPK4), EC 2.7.4.6
   ATP + DTDP ⇌ ADP + DTTP  (cytosol)
   Genes: WP_062044101.1

47. Nucleoside triphosphate pyrophosphorylase (dttp) (NTPP7), EC 3.6.1.19
   DTTP + H2O → DTMP + H+ + Diphosphate  (cytosol)
   Genes: WP_062040774.1

48. 5'-nucleotidase (dTMP) (NTD5), EC 3.1.3.89
   DTMP + H2O → Phosphate + Thymidine  (cytosol)
   Genes: WP_062038475.1 or WP_062040078.1

49. Thymidine kinase (ATP:thymidine) (TMDK1), EC 2.7.1.21
   ATP + Thymidine → ADP + DTMP + H+  (cytosol)
   Genes: WP_062036878.1

50. Nucleoside triphosphate pyrophosphorylase (ctp) (NTPP4), EC 3.6.1.8
   CTP + H2O → CMP + H+ + Diphosphate  (cytosol)
   Genes: WP_062040774.1

51. Diguanylate cyclase (DGUNC)
   2 GTP → 2 Diphosphate + Cyclic diguanosine monophosphate  (cytosol)
   Genes: WP_062039347.1 or WP_062039451.1 or WP_062040175.1 or WP_062041672.1 or WP_062042379.1

52. GTP amine hydrolysis (spontaneous) (GTPHs)
   GTP + H+ + H2O → Ammonium + XTP  (cytosol)
   Genes: none (spontaneous)

53. Nucleoside triphosphate pyrophosphorylase (xtp) (NTPP11), EC 3.6.1.66
   H2O + XTP → H+ + Diphosphate + Xanthosine 5'-phosphate  (cytosol)
   Genes: WP_062039419.1

54. 5'-nucleotidase (XMP) (NTD10), EC 3.1.3.5
   H2O + Xanthosine 5'-phosphate → Phosphate + Xanthosine  (cytosol)
   Genes: WP_062040078.1 or WP_062040509.1

55. Linear diguanylate phosphodiesterase (LDGUNPD)
   H2O + 5-Phosphoguanylyl(3->5)guanosine → 2 GMP + H+  (cytosol)

56. Nucleoside-diphosphate kinase (ATP:GDP) (NDPK1), EC 2.7.4.6
   ATP + GDP ⇌ ADP + GTP  (cytosol)
   Genes: WP_062044101.1

57. Nucleoside-diphosphate kinase (ATP:UDP) (NDPK2), EC 2.7.4.6
   ATP + UDP ⇌ ADP + UTP  (cytosol)
   Genes: WP_062044101.1

58. Nucleoside triphosphate pyrophosphorylase (utp) (NTPP8), EC 3.6.1.8
   H2O + UTP → H+ + Diphosphate + UMP  (cytosol)
   Genes: WP_062040774.1

59. Nicotinate-nucleotide adenylyltransferase (NNATr), EC 2.7.7.18
   ATP + H+ + Nicotinate D-ribonucleotide ⇌ Deamino-NAD+ + Diphosphate  (cytosol)
   Genes: WP_062040744.1

60. 5'-nucleotidase (CMP) (NTD4), EC 3.1.3.91
   CMP + H2O → Cytidine + Phosphate  (cytosol)
   Genes: WP_062040078.1 or WP_062040509.1

61. Cytidine deaminase (CYTD), EC 3.5.4.5
   Cytidine + H+ + H2O → Ammonium + Uridine  (cytosol)
   Genes: WP_062045435.1

62. ATP:cytidine 5'-phosphotransferase (CYTDK1), EC 2.7.1.48
   ATP + Cytidine → ADP + CMP + H+  (cytosol)
   Genes: WP_062042220.1

63. Cytidine kinase (GTP) (CYTDK2), EC 2.7.1.48
   Cytidine + GTP → CMP + GDP + H+  (cytosol)
   Genes: WP_062042220.1

64. 5'-nucleotidase (AMP) (NTD7), EC 3.1.3.5
   AMP + H2O → Adenosine + Phosphate  (cytosol)
   Genes: WP_062040078.1 or WP_062040509.1

65. Adenosine kinase (ADNK1), EC 2.7.1.74
   Adenosine + ATP → ADP + AMP + H+  (cytosol)
   Genes: WP_062037686.1 or WP_062038153.1 or WP_062041181.1

66. Nucleoside-triphosphatase (GTP) (NTP3), EC 3.6.5.6
   GTP + H2O → GDP + H+ + Phosphate  (cytosol)
   Genes: WP_062045297.1

67. Nucleoside triphosphate pyrophosphorylase (gtp) (NTPP2), EC 3.6.1.8
   GTP + H2O → GMP + H+ + Diphosphate  (cytosol)
   Genes: WP_062038444.1 or WP_062040774.1

68. Nucleoside triphosphate pyrophosphorylase (atp) (NTPP6), EC 3.6.1.8
   ATP + H2O → AMP + H+ + Diphosphate  (cytosol)
   Genes: WP_062040774.1

69. Ribonucleoside-diphosphate reductase (ADP) (RNDR1), EC 1.17.4.1
   ADP + Reduced thioredoxin → DADP + H2O + Oxidized thioredoxin  (cytosol)
   Genes: WP_062039765.1 or WP_062039980.1 or WP_082189607.1

70. Deoxyadenylate kinase (DADK), EC 2.7.4.3
   ATP + DAMP ⇌ ADP + DADP  (cytosol)
   Genes: WP_062043391.1

71. Nucleoside-diphosphate kinase (ATP:dADP) (NDPK8), EC 2.7.4.6
   ATP + DADP ⇌ ADP + DATP  (cytosol)
   Genes: WP_062044101.1

72. DATP amine hydrolysis (spontaneous) (DATPHs)
   DATP + H+ + H2O → DITP + Ammonium  (cytosol)
   Genes: none (spontaneous)

73. Nucleoside triphosphate pyrophosphorylase (ditp) (NTPP10), EC 3.6.1.66
   DITP + H2O → DIMP + H+ + Diphosphate  (cytosol)
   Genes: WP_062039419.1 or WP_062040774.1

74. 5'-nucleotidase (dIMP) (NTD12)
   DIMP + H2O → Deoxyinosine + Phosphate  (cytosol)

75. Nucleoside triphosphate pyrophosphorylase (datp) (NTPP5), EC 3.6.1.19
   DATP + H2O → DAMP + H+ + Diphosphate  (cytosol)
   Genes: WP_062040774.1

76. 5'-nucleotidase (dAMP) (NTD6), EC 3.1.3.89
   DAMP + H2O → Deoxyadenosine + Phosphate  (cytosol)
   Genes: WP_062040078.1

77. Ribonucleoside-diphosphate reductase (GDP) (RNDR2), EC 1.17.4.1
   GDP + Reduced thioredoxin → DGDP + H2O + Oxidized thioredoxin  (cytosol)
   Genes: WP_062039765.1 or WP_062039980.1 or WP_082189607.1

78. Nucleoside-diphosphate kinase (ATP:dGDP) (NDPK5), EC 2.7.4.6
   ATP + DGDP ⇌ ADP + DGTP  (cytosol)
   Genes: WP_062044101.1

79. Nucleoside triphosphate pyrophosphorylase (dgtp) (NTPP1), EC 3.6.1.19
   DGTP + H2O → DGMP + H+ + Diphosphate  (cytosol)
   Genes: WP_062038444.1 or WP_062040774.1

80. 5'-nucleotidase (dGMP) (NTD8), EC 3.1.3.89
   DGMP + H2O → Deoxyguanosine + Phosphate  (cytosol)
   Genes: WP_062040078.1

81. Ribonucleoside-diphosphate reductase (UDP) (RNDR4), EC 1.17.4.1
   Reduced thioredoxin + UDP → DUDP + H2O + Oxidized thioredoxin  (cytosol)
   Genes: WP_062039765.1 or WP_062039980.1 or WP_082189607.1

82. Nucleoside-diphosphate kinase (ATP:dUDP) (NDPK6), EC 2.7.4.6
   ATP + DUDP ⇌ ADP + DUTP  (cytosol)
   Genes: WP_062044101.1

83. DUTP diphosphatase (DUTPDP), EC 3.6.1.23
   DUTP + H2O → DUMP + H+ + Diphosphate  (cytosol)
   Genes: WP_062040774.1 or WP_062042485.1